Organism: Homo sapiens

Components:
1. VASH1 (Tubulinyl-Tyr carboxypeptidase 1, UniProt Q7L8A9)
2. ISOC2 (Isochorismatase domain-containing protein 2, UniProt Q96AB3)
3. MCEE (Methylmalonyl-CoA epimerase, mitochondrial, UniProt Q96PE7)

hu.MAP: huMAP3_14223.1
Evidence: machine learning method evidence used in automatic assertion (ECO:0008004)

Complex: Predicted complex ISOC2-MCEE-VASH1
Complex Portal accession: CPX-25589